Target: NCAPD3
Organism: Homo sapiens
Evidence: text mining, prediction, high-throughput screens or automatic expansion of pathway diagrams; not curated as such by hand
Identifier: P42695
Protein name: Condensin-2 complex subunit D3

Text-mined or predicted regulation:
1. Transcription factors without a cited paper, each regulates transcription of NCAPD3: CEBPA, EGR1, ETS1, FOS, FOXA1 [PAZAR, DoRothEA confidence D]; CTCF [ARACNe-GTEx, PAZAR, DoRothEA confidence D]; E2F1 [ARACNe-GTEx, ReMap, DoRothEA confidence C]; E2F4 [PAZAR, ReMap, DoRothEA confidence B]; GLYR1, RARA, TGIF2, ZFX [ReMap, DoRothEA confidence D]; NRF1 [ENCODE-proximal]